CTP biosynthesis via de novo pathway in Anoxybacteroides tepidamans

Class: Pyrimidine metabolism. Proteins placed by automatic annotation (unreviewed entries).

Sub-pathway: UDP from UMP (UMPK route)
Step 1 of 1: UMP kinase (EC 2.7.4.22). Genes: pyrH (HNQ34_000735, A0A7W8INA4)
  UMP + ATP = UDP + ADP [RHEA:24400]

Sub-pathway: CTP from UDP
Step 2 of 2: CTP synthase (glutamine hydrolyzing) (EC 6.3.4.2). Genes: pyrG (HNQ34_001118, A0A7W8MV87)
  UTP + L-glutamine + ATP + H2O = CTP + L-glutamate + ADP + phosphate + 2 H(+) [RHEA:26426]
  UTP + NH4(+) + ATP = CTP + ADP + phosphate + 2 H(+) [RHEA:16597]
  L-glutamine + H2O = L-glutamate + NH4(+) [RHEA:15889]
